Glycine, serine and threonine metabolism - Pseudomonas psychrophila
KEGG pathway ppsh00260
Organism: Pseudomonas psychrophila (Prokaryotes > Bacteria > other Gammaproteobacteria > Pseudomonas)
Derived from the reference map by orthology, which does not show that the pathway is active here.
Class: Metabolism > Amino acid metabolism

Serine is derived from 3-phospho-D-glycerate, an intermediate of glycolysis, and glycine is derived from serine. Threonine is an essential amino acid, which animals cannot synthesize. In bacteria and plants, threonine is derived from aspartate.

## Betaine degradation, bacteria, betaine => pyruvate (module M00975, complete in this genome)
(1) Betaine => N,N-Dimethylglycine. Betaine + NADH + H+ + Oxygen <=> N,N-Dimethylglycine + NAD+ + Formaldehyde + H2O (R13016, EC 1.14.13.251). Catalysed by glycine betaine monooxygenase A: gbcA (G5J76_04815); glycine betaine monooxygenase B: gbcB (G5J76_04820).
(2) N,N-Dimethylglycine => Sarcosine. N,N-Dimethylglycine + 2 Oxidized ferredoxin + H2O <=> Sarcosine + Formaldehyde + 2 Reduced ferredoxin + 2 H+ (R13028, EC 1.5.7.3). Catalysed by N,N-dimethylglycine/sarcosine dehydrogenase: dgcA (G5J76_04795); N,N-dimethylglycine/sarcosine dehydrogenase ferredoxin subunit: dgcB (G5J76_04800); N,N-dimethylglycine/sarcosine catabolism electron transfer flavoprotein subunit alpha: G5J76_04805; N,N-dimethylglycine/sarcosine catabolism electron transfer flavoprotein subunit beta: G5J76_04810.
(3) Sarcosine => Glycine. Sarcosine + H2O + Oxygen <=> Glycine + Formaldehyde + Hydrogen peroxide (R00610, EC 1.5.3.1). Catalysed by sarcosine oxidase, subunit alpha: G5J76_04855; sarcosine oxidase, subunit beta: G5J76_04845; sarcosine oxidase, subunit delta: G5J76_04850; sarcosine oxidase, subunit gamma: soxG (G5J76_04860). Alternatively: Sarcosine + Tetrahydrofolate + Oxygen <=> Glycine + 5,10-Methylenetetrahydrofolate + Hydrogen peroxide (R12967, EC 1.5.3.24). Catalysed by sarcosine oxidase, subunit alpha: G5J76_04855; sarcosine oxidase, subunit beta: G5J76_04845; sarcosine oxidase, subunit delta: G5J76_04850; sarcosine oxidase, subunit gamma: soxG. Alternatively: Sarcosine + 2 Oxidized ferredoxin + H2O <=> Glycine + Formaldehyde + 2 Reduced ferredoxin + 2 H+ (R13029, EC 1.5.7.3). Catalysed by N,N-dimethylglycine/sarcosine dehydrogenase: dgcA; N,N-dimethylglycine/sarcosine dehydrogenase ferredoxin subunit: dgcB; N,N-dimethylglycine/sarcosine catabolism electron transfer flavoprotein subunit alpha: G5J76_04805; N,N-dimethylglycine/sarcosine catabolism electron transfer flavoprotein subunit beta: G5J76_04810.
(4) Glycine <=> L-Serine. 5,10-Methylenetetrahydrofolate + Glycine + H2O <=> Tetrahydrofolate + L-Serine (R00945, EC 2.1.2.1). Catalysed by glycine hydroxymethyltransferase: G5J76_04840, G5J76_06310.
(5) L-Serine => Pyruvate. L-Serine <=> Pyruvate + Ammonia (R00220, EC 4.3.1.17, 4.3.1.19). Catalysed by L-serine dehydratase: G5J76_04735, G5J76_21305; threonine dehydratase: ilvA (G5J76_04120), G5J76_17425.

## Threonine biosynthesis, aspartate => homoserine => threonine (module M00018, complete in this genome)
(1) L-Aspartate => 4-Phospho-L-aspartate. ATP + L-Aspartate <=> ADP + 4-Phospho-L-aspartate (R00480, EC 2.7.2.4). Catalysed by aspartate kinase: G5J76_20865.
(2) 4-Phospho-L-aspartate => L-Aspartate 4-semialdehyde. L-Aspartate 4-semialdehyde + Orthophosphate + NADP+ <=> 4-Phospho-L-aspartate + NADPH + H+ (R02291, EC 1.2.1.11). Catalysed by aspartate-semialdehyde dehydrogenase: asd (G5J76_12815).
(3) L-Aspartate 4-semialdehyde <=> L-Homoserine. L-Homoserine + NAD+ <=> L-Aspartate 4-semialdehyde + NADH + H+ (R01773, EC 1.1.1.3). Catalysed by homoserine dehydrogenase: G5J76_16115, G5J76_21930. Alternatively: L-Homoserine + NADP+ <=> L-Aspartate 4-semialdehyde + NADPH + H+ (R01775, EC 1.1.1.3). Catalysed by homoserine dehydrogenase: G5J76_16115, G5J76_21930.
(4) L-Homoserine => O-Phospho-L-homoserine. ATP + L-Homoserine <=> ADP + O-Phospho-L-homoserine (R01771, EC 2.7.1.39). Catalysed by homoserine kinase type II: G5J76_03980.
(5) O-Phospho-L-homoserine => L-Threonine. O-Phospho-L-homoserine + H2O <=> L-Threonine + Orthophosphate (R01466, EC 4.2.3.1). Catalysed by threonine synthase: G5J76_16125, G5J76_21925.

## Serine biosynthesis, glycerate-3P => serine (module M00020, complete in this genome)
(1) 3-Phospho-D-glycerate <=> 3-Phosphonooxypyruvate. 3-Phospho-D-glycerate + NAD+ <=> 3-Phosphonooxypyruvate + NADH + H+ (R01513, EC 1.1.1.95). Catalysed by D-3-phosphoglycerate dehydrogenase / 2-oxoglutarate reductase: serA (G5J76_03360).
(2) 3-Phosphonooxypyruvate <=> O-Phospho-L-serine. O-Phospho-L-serine + 2-Oxoglutarate <=> 3-Phosphonooxypyruvate + L-Glutamate (R04173, EC 2.6.1.52). Catalysed by phosphoserine aminotransferase: serC (G5J76_11540).
(3) O-Phospho-L-serine => L-Serine. O-Phospho-L-serine + H2O <=> L-Serine + Orthophosphate (R00582, EC 3.1.3.3). Catalysed by phosphoserine phosphatase: serB (G5J76_00860).

## Betaine biosynthesis, choline => betaine (module M00555, complete in this genome)
(1) Choline => Betaine aldehyde. Choline + Acceptor <=> Betaine aldehyde + Reduced acceptor (R01025, EC 1.1.99.1). Catalysed by choline dehydrogenase: betA (G5J76_04700).
(2) Betaine aldehyde => Betaine. Betaine aldehyde + NAD+ + H2O <=> Betaine + NADH + 2 H+ (R02565, EC 1.2.1.8). Catalysed by betaine-aldehyde dehydrogenase: betB (G5J76_04705). Alternatively: Betaine aldehyde + NADP+ + H2O <=> Betaine + NADPH + 2 H+ (R02566, EC 1.2.1.8). Catalysed by betaine-aldehyde dehydrogenase: betB.

## Glycine cleavage system (module M00621, complete in this genome)
(1) Glycine + Lipoylprotein <=> [Protein]-S8-aminomethyldihydrolipoyllysine + CO2 (R03425, EC 1.4.4.2). Catalysed by glycine cleavage system P protein (glycine dehydrogenase): gcvP (G5J76_21300).
(2) [Protein]-S8-aminomethyldihydrolipoyllysine + Tetrahydrofolate <=> Dihydrolipoylprotein + 5,10-Methylenetetrahydrofolate + Ammonia (R04125, EC 2.1.2.10). Catalysed by glycine cleavage system T protein (aminomethyltransferase): gcvT (G5J76_02050), gcvT (G5J76_21310).
(3) Dihydrolipoylprotein => Lipoylprotein. Dihydrolipoylprotein + NAD+ <=> Lipoylprotein + NADH + H+ (R03815, EC 1.8.1.4). Catalysed by dihydrolipoyl dehydrogenase: lpdA (G5J76_11135), lpdA (G5J76_18250).
(4) From the substrate of step 2: Glycine + Tetrahydrofolate => Ammonia + 5,10-Methylenetetrahydrofolate. Glycine + Tetrahydrofolate + NAD+ <=> 5,10-Methylenetetrahydrofolate + Ammonia + CO2 + NADH + H+ (R01221, EC 1.4.1.27). Catalysed by glycine cleavage system P protein (glycine dehydrogenase): gcvP; dihydrolipoyl dehydrogenase: lpdA; glycine cleavage system T protein (aminomethyltransferase): gcvT; glycine cleavage system H protein: gcvH (G5J76_02045), gcvH (G5J76_21295).

## Further reactions
L-Threonine <=> Glycine. L-Threonine <=> Glycine + Acetaldehyde (R00751, EC 4.1.2.48). Catalysed by threonine aldolase: G5J76_04835, ltaE (G5J76_20875).
Creatine => Sarcosine. Creatine + H2O <=> Sarcosine + Urea (R01566, EC 3.5.3.3). Catalysed by creatinase: G5J76_16960.
Glycine <=> L-Allothreonine. L-Allothreonine <=> Glycine + Acetaldehyde (R06171, EC 4.1.2.48). Catalysed by threonine aldolase: G5J76_04835, ltaE.
L-Allothreonine => L-2-Amino-3-oxobutanoic acid. L-Allothreonine + NADP+ <=> L-2-Amino-3-oxobutanoic acid + NADPH + H+ (R10851, EC 1.1.1.381). Catalysed by 3-hydroxy acid dehydrogenase / malonic semialdehyde reductase: G5J76_00600.
L-Threonine => 2-Oxobutanoate. L-Threonine <=> 2-Oxobutanoate + Ammonia (R00996, EC 4.3.1.19). Catalysed by threonine dehydratase: ilvA, G5J76_17425.
L-Serine <=> D-Serine (R00589, EC 5.1.1.10). Catalysed by amino-acid racemase: G5J76_16865.
D-Serine <=> Pyruvate. D-Serine <=> Pyruvate + Ammonia (R00221, EC 4.3.1.18). Catalysed by D-serine dehydratase: dsdA (G5J76_01910).
L-Serine => Phosphatidylserine. CDP-diacylglycerol + L-Serine <=> CMP + Phosphatidylserine (R01800, EC 2.7.8.8). Catalysed by CDP-diacylglycerol---serine O-phosphatidyltransferase: pssA (G5J76_14795); CDP-diacylglycerol---serine O-phosphatidyltransferase: pssA (G5J76_23245).
L-Serine => L-Tryptophan. L-Serine + Indoleglycerol phosphate <=> L-Tryptophan + D-Glyceraldehyde 3-phosphate + H2O (R02722, EC 4.2.1.20). Catalysed by tryptophan synthase alpha chain: G5J76_03275; tryptophan synthase beta chain: trpB (G5J76_03280).
D-Glycerate <=> Hydroxypyruvate. D-Glycerate + NAD+ <=> Hydroxypyruvate + NADH + H+ (R01388, EC 1.1.1.29, 1.1.1.81). Catalysed by glycerate dehydrogenase: G5J76_06855; glyoxylate/hydroxypyruvate/2-ketogluconate reductase: G5J76_22350; glyoxylate/hydroxypyruvate reductase: G5J76_15080.
D-Glycerate <=> Hydroxypyruvate. D-Glycerate + NADP+ <=> Hydroxypyruvate + NADPH + H+ (R01392, EC 1.1.1.79, 1.1.1.81). Catalysed by glyoxylate/hydroxypyruvate/2-ketogluconate reductase: G5J76_22350; glyoxylate/hydroxypyruvate reductase: G5J76_15080.
D-Glycerate => 2-Phospho-D-glycerate. D-Glycerate + ATP <=> 2-Phospho-D-glycerate + ADP (R08572, EC 2.7.1.165). Catalysed by glycerate 2-kinase: G5J76_14790.
2-Phospho-D-glycerate <=> 3-Phospho-D-glycerate (R01518, EC 5.4.2.12). Catalysed by 2,3-bisphosphoglycerate-independent phosphoglycerate mutase: G5J76_01715.

## Compounds on the reference map, across all species
CO2; Ammonia; Pyruvate; Glycine; Glyoxylate; L-Aspartate; L-Serine; L-Tryptophan; L-Cysteine; Tetrahydrofolate; 2-Oxobutanoate; Choline; 5,10-Methylenetetrahydrofolate; Hydroxypyruvate; L-Threonine; 3-Phospho-D-glycerate; Sarcosine; D-Glycerate; L-Homoserine; Creatine; 5-Aminolevulinate; L-Aspartate 4-semialdehyde; Methylglyoxal; Betaine aldehyde; Guanidinoacetate; 2-Phospho-D-glycerate; Betaine; D-Serine; 1,3-Diaminopropane; O-Phospho-L-serine; N,N-Dimethylglycine; O-Phospho-L-homoserine; [Protein]-S8-aminomethyldihydrolipoyllysine; Aminoacetone; Lipoylprotein; L-Cystathionine; Phosphatidylserine; Dihydrolipoylprotein; 4-Phospho-L-aspartate; (R)-1-Aminopropan-2-ol; 3-Phosphonooxypyruvate; L-2,4-Diaminobutanoate; L-2-Amino-3-oxobutanoic acid; L-Allothreonine; Ectoine; N(gamma)-Acetyldiaminobutyrate; 5-Hydroxyectoine; N(alpha)-Acetyl-L-2,4-diaminobutyrate; (2S,3S)-2-Acetamido-3-hydroxy-4-aminobutyrate; 4-Amino-L-allothreonine

## Modules complete in this genome
Serine biosynthesis, glycerate-3P => serine (M00020)
Threonine biosynthesis, aspartate => homoserine => threonine (M00018)
Betaine biosynthesis, choline => betaine (M00555)
Glycine cleavage system (M00621)
Betaine degradation, bacteria, betaine => pyruvate (M00975)

## Related pathways
Glycolysis / Gluconeogenesis; Citrate cycle (TCA cycle); Purine metabolism; Alanine, aspartate and glutamate metabolism; Cysteine and methionine metabolism; Valine, leucine and isoleucine biosynthesis; Lysine biosynthesis; Arginine and proline metabolism; Cyanoamino acid metabolism; D-Amino acid metabolism; Glycerophospholipid metabolism; Sphingolipid metabolism; Pyruvate metabolism; Glyoxylate and dicarboxylate metabolism; Propanoate metabolism; Methane metabolism; Porphyrin metabolism; Sulfur metabolism
